DTDP-L-rhamnose biosynthesis in Poseidonibacter parvus

Class: Carbohydrate biosynthesis. Proteins placed by automatic annotation (unreviewed entries).

Member: dTDP-4-dehydrorhamnose 3,5-epimerase (EC 5.1.3.13). Genes: LPB137_10360 (A0A1P8KNT8), LPB137_11855 (A0A1P8KPL6)
  dTDP-4-dehydro-6-deoxy-alpha-D-glucose = dTDP-4-dehydro-beta-L-rhamnose [RHEA:16969]
Member: dTDP-4-dehydrorhamnose reductase (EC 1.1.1.133). Genes: LPB137_10365 (A0A1P8KNV0), LPB137_11850 (A0A1P8KPS0)
  dTDP-beta-L-rhamnose + NADP(+) = dTDP-4-dehydro-beta-L-rhamnose + NADPH + H(+) [RHEA:21796]
